Glycine, serine and threonine metabolism - Xanthomonas hyacinthi
KEGG pathway xhy00260
Organism: Xanthomonas hyacinthi (Prokaryotes > Bacteria > other Gammaproteobacteria > Xanthomonas)
Projected from a reference pathway through KEGG orthologs, so not all of it need apply to this organism.
Only part of this genome's gene assignments is listed here.
Class: Metabolism > Amino acid metabolism

Serine is derived from 3-phospho-D-glycerate, an intermediate of glycolysis, and glycine is derived from serine. Threonine is an essential amino acid, which animals cannot synthesize. In bacteria and plants, threonine is derived from aspartate.

## Glycine cleavage system (module M00621, complete in this genome)
(1) Glycine + Lipoylprotein <=> [Protein]-S8-aminomethyldihydrolipoyllysine + CO2 (R03425, EC 1.4.4.2). Catalysed by glycine cleavage system P protein (glycine dehydrogenase): gcvP (FZ025_04425).
(2) [Protein]-S8-aminomethyldihydrolipoyllysine + Tetrahydrofolate <=> Dihydrolipoylprotein + 5,10-Methylenetetrahydrofolate + Ammonia (R04125, EC 2.1.2.10). Catalysed by glycine cleavage system T protein (aminomethyltransferase): gcvT (FZ025_15325).
(3) Dihydrolipoylprotein => Lipoylprotein. Dihydrolipoylprotein + NAD+ <=> Lipoylprotein + NADH + H+ (R03815, EC 1.8.1.4). Catalysed by dihydrolipoyl dehydrogenase: lpdA (FZ025_06050), lpdA (FZ025_17760).
(4) From the substrate of step 2: Glycine + Tetrahydrofolate => Ammonia + 5,10-Methylenetetrahydrofolate. Glycine + Tetrahydrofolate + NAD+ <=> 5,10-Methylenetetrahydrofolate + Ammonia + CO2 + NADH + H+ (R01221, EC 1.4.1.27). Catalysed by glycine cleavage system P protein (glycine dehydrogenase): gcvP; dihydrolipoyl dehydrogenase: lpdA; glycine cleavage system T protein (aminomethyltransferase): gcvT; glycine cleavage system H protein: gcvH (FZ025_15330).

## Threonine biosynthesis, aspartate => homoserine => threonine (module M00018, partly present)
(1) L-Aspartate => 4-Phospho-L-aspartate. ATP + L-Aspartate <=> ADP + 4-Phospho-L-aspartate (R00480, EC 2.7.2.4). Catalysed by bifunctional aspartokinase / homoserine dehydrogenase 1: thrA (FZ025_00340); bifunctional diaminopimelate decarboxylase / aspartate kinase: FZ025_02790.
(2) 4-Phospho-L-aspartate => L-Aspartate 4-semialdehyde. Reaction R02291.
(3) L-Aspartate 4-semialdehyde <=> L-Homoserine. L-Homoserine + NAD+ <=> L-Aspartate 4-semialdehyde + NADH + H+ (R01773, EC 1.1.1.3). Catalysed by bifunctional aspartokinase / homoserine dehydrogenase 1: thrA. Alternatively: L-Homoserine + NADP+ <=> L-Aspartate 4-semialdehyde + NADPH + H+ (R01775, EC 1.1.1.3). Catalysed by bifunctional aspartokinase / homoserine dehydrogenase 1: thrA.
(4) L-Homoserine => O-Phospho-L-homoserine. Reaction R01771.
(5) O-Phospho-L-homoserine => L-Threonine. O-Phospho-L-homoserine + H2O <=> L-Threonine + Orthophosphate (R01466, EC 4.2.3.1). Catalysed by threonine synthase: thrC (FZ025_00325).

## Serine biosynthesis, glycerate-3P => serine (module M00020, partly present)
(1) 3-Phospho-D-glycerate <=> 3-Phosphonooxypyruvate. 3-Phospho-D-glycerate + NAD+ <=> 3-Phosphonooxypyruvate + NADH + H+ (R01513, EC 1.1.1.95). Catalysed by D-3-phosphoglycerate dehydrogenase / 2-oxoglutarate reductase: serA (FZ025_18840).
(2) 3-Phosphonooxypyruvate <=> O-Phospho-L-serine. O-Phospho-L-serine + 2-Oxoglutarate <=> 3-Phosphonooxypyruvate + L-Glutamate (R04173, EC 2.6.1.52). Catalysed by phosphoserine aminotransferase: serC (FZ025_01420).
(3) O-Phospho-L-serine => L-Serine. Reaction R00582.

## Further reactions
L-Serine => Pyruvate. L-Serine <=> Pyruvate + Ammonia (R00220, EC 4.3.1.19). Catalysed by threonine dehydratase: FZ025_11145, FZ025_12895.
L-Cystathionine <=> L-Cysteine. L-Cystathionine + H2O <=> L-Cysteine + Ammonia + 2-Oxobutanoate (R01001, EC 4.4.1.1). Catalysed by cystathionine gamma-lyase: FZ025_05610.
Glycine <=> L-2-Amino-3-oxobutanoic acid. Acetyl-CoA + Glycine <=> CoA + L-2-Amino-3-oxobutanoic acid (R00371, EC 2.3.1.29). Catalysed by glycine C-acetyltransferase: kbl (FZ025_04215).
Aminoacetone => Methylglyoxal. Aminoacetone + H2O + Oxygen <=> Methylglyoxal + Ammonia + Hydrogen peroxide (R02529, EC 1.4.3.4). Catalysed by monoamine oxidase: FZ025_13065.
L-Threonine => 2-Oxobutanoate. L-Threonine <=> 2-Oxobutanoate + Ammonia (R00996, EC 4.3.1.19). Catalysed by threonine dehydratase: FZ025_11145, FZ025_12895.
L-Serine => L-Tryptophan. L-Serine + Indoleglycerol phosphate <=> L-Tryptophan + D-Glyceraldehyde 3-phosphate + H2O (R02722, EC 4.2.1.20). Catalysed by tryptophan synthase alpha chain: FZ025_02655; tryptophan synthase beta chain: trpB (FZ025_02665).
D-Glycerate <=> Hydroxypyruvate. D-Glycerate + NAD+ <=> Hydroxypyruvate + NADH + H+ (R01388, EC 1.1.1.81). Catalysed by glyoxylate/hydroxypyruvate/2-ketogluconate reductase: FZ025_02705.
D-Glycerate <=> Hydroxypyruvate. D-Glycerate + NADP+ <=> Hydroxypyruvate + NADPH + H+ (R01392, EC 1.1.1.79, 1.1.1.81). Catalysed by glyoxylate/hydroxypyruvate/2-ketogluconate reductase: FZ025_02705.
D-Glycerate => 2-Phospho-D-glycerate. D-Glycerate + ATP <=> 2-Phospho-D-glycerate + ADP (R08572, EC 2.7.1.165). Catalysed by glycerate 2-kinase: FZ025_07680.
2-Phospho-D-glycerate <=> 3-Phospho-D-glycerate (R01518, EC 5.4.2.11). Catalysed by 2,3-bisphosphoglycerate-dependent phosphoglycerate mutase: gpmA (FZ025_21405).

## Modules complete in this genome
Glycine cleavage system (M00621)
